Heme A biosynthesis in Roseiarcus fermentans

Class: Porphyrin-containing compound metabolism. Proteins placed by automatic annotation (unreviewed entries).

Sub-pathway: heme A from heme O
Step 1 of 1: heme a synthase (EC 1.17.99.9). Genes: ctaA (DFR50_104198, A0A366FQM4)
  Fe(II)-heme o + 2 A + H2O = Fe(II)-heme a + 2 AH2 [RHEA:63388]
